Histidine metabolism in Clostridium cellobioparum DSM 1351
Subsystem of AGORA2 Clostridium cellobioparum DSM 1351, a genome-scale metabolic model of Clostridium cellobioparum DSM 1351, version 2.01. It holds 14 reactions and 15 genes.

1. ATP phosphoribosyltransferase (ATPPRT), EC 2.4.2.17
   ATP + 5-Phospho-alpha-D-ribose 1-diphosphate -> Diphosphate + 1-(5-Phosphoribosyl)-ATP  (cytosol)
   Genes: g.240320.CDS.4056 or (unknown gene and g.240320.CDS.4690)

2. phosphoribosyl-ATP pyrophosphatase (PRATPP), EC 3.6.1.31
   Water + 1-(5-Phosphoribosyl)-ATP -> proton + Diphosphate + 1-(5-Phosphoribosyl)-AMP  (cytosol)
   Genes: g.240320.CDS.4659 and g.240320.CDS.4659

3. phosphoribosyl-AMP cyclohydrolase (PRAMPC), EC 3.5.4.19
   Water + 1-(5-Phosphoribosyl)-AMP -> 1-(5-Phosphoribosyl)-5-[(5-phosphoribosylamino)methylideneamino]imidazole-4-carboxamide  (cytosol)
   Genes: g.240320.CDS.4659 and g.240320.CDS.4659

4. 1-(5-phosphoribosyl)-5-[(5-phosphoribosylamino)methylideneamino)imidazole-4-carboxamide isomerase (PRMICI), EC 5.3.1.16
   1-(5-Phosphoribosyl)-5-[(5-phosphoribosylamino)methylideneamino]imidazole-4-carboxamide <-> 5-[(5-phospho-1-deoxyribulos-1-ylamino)methylideneamino]-1-(5-phosphoribosyl)imidazole-4-carboxamide  (cytosol)
   Genes: g.240320.CDS.4711

5. Imidazole-glycerol-3-phosphate synthase (IG3PS), EC 2.4.2.-
   L-glutamine + 5-[(5-phospho-1-deoxyribulos-1-ylamino)methylideneamino]-1-(5-phosphoribosyl)imidazole-4-carboxamide -> 5-Amino-1-(5-Phospho-D-ribosyl)imidazole-4-carboxamide + D-erythro-1-(Imidazol-4-yl)glycerol 3-phosphate + L-glutamate + proton  (cytosol)
   Genes: g.240320.CDS.4547 and g.240320.CDS.4601

6. imidazoleglycerol-phosphate dehydratase (IGPDH), EC 4.2.1.19
   D-erythro-1-(Imidazol-4-yl)glycerol 3-phosphate -> Water + 3-(Imidazol-4-yl)-2-oxopropyl phosphate  (cytosol)
   Genes: g.240320.CDS.4013 or g.240320.CDS.1133

7. Histidinol-phosphate aminotransferase (EC 2.6.1.9) (HSTPTr)
   2-Oxoglutarate + L-Histidinol phosphate <-> L-glutamate + 3-(Imidazol-4-yl)-2-oxopropyl phosphate  (cytosol)
   Genes: unknown gene and g.240320.CDS.4397

8. formimidoylglutamase (FGLU), EC 3.5.3.8
   N-Formimidoyl-L-glutamate + Water + proton -> Formamide + L-glutamate  (cytosol)
   Genes: g.240320.CDS.405

9. histidinol-phosphatase (HISTP), EC 3.1.3.15
   Water + L-Histidinol phosphate -> L-Histidinol + hydrogenphosphate  (cytosol)
   Genes: g.240320.CDS.1628 or g.240320.CDS.1551

10. histidinol dehydrogenase (HISTD), EC 1.1.1.23
   Water + L-Histidinol + 2 Nicotinamide adenine dinucleotide -> 3 proton + L-histidine + 2 Nicotinamide adenine dinucleotide - reduced  (cytosol)
   Genes: g.240320.CDS.4118

11. Histidase (HISD), EC 4.3.1.3
   L-histidine -> Ammonium + Urocanate  (cytosol)
   Genes: g.240320.CDS.4473

12. L-histidinol:NAD+ oxidoreductase (HISTDOX)
   L-Histidinol + Nicotinamide adenine dinucleotide <-> proton + L-Histidinal + Nicotinamide adenine dinucleotide - reduced  (cytosol)
   Genes: g.240320.CDS.4118 or g.240320.CDS.4118

13. L-histidinal:NAD+ oxidoreductase (HISTLOX)
   Water + L-Histidinal + Nicotinamide adenine dinucleotide -> 2 proton + L-histidine + Nicotinamide adenine dinucleotide - reduced  (cytosol)
   Genes: g.240320.CDS.4118 or g.240320.CDS.4118

14. Imidazole Acetaldeyde Dehydrogenase (IMACTD), EC 1.2.1.3
   Water + imidazole-4-acetaldehyde + Nicotinamide adenine dinucleotide -> 2 proton + imidazol-4-ylacetate + Nicotinamide adenine dinucleotide - reduced  (cytosol)
   Genes: g.240320.CDS.2661

Genes: g.240320.CDS.4056, g.240320.CDS.4690, g.240320.CDS.405, g.240320.CDS.4473, g.240320.CDS.4118, g.240320.CDS.1628, g.240320.CDS.1551, g.240320.CDS.4397, g.240320.CDS.4547, g.240320.CDS.4601, g.240320.CDS.4013, g.240320.CDS.1133, g.240320.CDS.2661, g.240320.CDS.4659, g.240320.CDS.4711